# Folate biosynthesis - Kordiimonas sp. SCSIO 12610
KEGG pathway koz00790
Organism: Kordiimonas sp. SCSIO 12610 (Prokaryotes > Bacteria > Alphaproteobacteria > Kordiimonas)
Projected from a reference pathway through KEGG orthologs, so not all of it need apply to this organism.
Class: Metabolism > Metabolism of cofactors and vitamins

Molybdenum cofactor biosynthesis, GTP => molybdenum cofactor (module M00880, complete in this genome)
1. GTP => (8S)-3',8-Cyclo-7,8-dihydroguanosine 5'-triphosphate. GTP + S-Adenosyl-L-methionine + Reduced acceptor <=> (8S)-3',8-Cyclo-7,8-dihydroguanosine 5'-triphosphate + 5'-Deoxyadenosine + L-Methionine + Acceptor (R09394, EC 4.1.99.22). Catalysed by GTP 3',8-cyclase: moaA (KFF44_06775).
2. (8S)-3',8-Cyclo-7,8-dihydroguanosine 5'-triphosphate => Precursor Z. (8S)-3',8-Cyclo-7,8-dihydroguanosine 5'-triphosphate + H2O <=> Precursor Z + Diphosphate (R11372, EC 4.6.1.17). Catalysed by cyclic pyranopterin monophosphate synthase: moaC (KFF44_09330).
3. Precursor Z => Molybdopterin. Precursor Z + 2 Thiocarboxy-[sulfur-carrier protein] <=> Molybdopterin + 2 Sulfur-carrier protein (R09395, EC 2.8.1.12). Catalysed by molybdopterin synthase catalytic subunit: KFF44_05805.
4. Molybdopterin => Adenylated molybdopterin. ATP + Molybdopterin <=> Diphosphate + Adenylated molybdopterin (R09726, EC 2.7.7.75). Catalysed by molybdopterin adenylyltransferase: moaB (KFF44_06155).
5. Adenylated molybdopterin => Molybdoenzyme molybdenum cofactor. Adenylated molybdopterin + Molybdate <=> Molybdoenzyme molybdenum cofactor + AMP + H2O (R09735, EC 2.10.1.1). Catalysed by molybdopterin molybdotransferase: KFF44_09335.

Tetrahydrofolate biosynthesis, GTP => THF (module M00126, partly present)
1. GTP => Formamidopyrimidine nucleoside triphosphate. GTP + H2O <=> Formamidopyrimidine nucleoside triphosphate (R00428, EC 3.5.4.16). Catalysed by GTP cyclohydrolase IA: folE (KFF44_03465).
2. Formamidopyrimidine nucleoside triphosphate => 2,5-Diaminopyrimidine nucleoside triphosphate. Formamidopyrimidine nucleoside triphosphate + H2O <=> 2,5-Diaminopyrimidine nucleoside triphosphate + Formate (R05046, EC 3.5.4.16). Catalysed by GTP cyclohydrolase IA: folE.
3. 2,5-Diaminopyrimidine nucleoside triphosphate <=> 2,5-Diamino-6-(5'-triphosphoryl-3',4'-trihydroxy-2'-oxopentyl)-amino-4-oxopyrimidine (R05048, EC 3.5.4.16). Catalysed by GTP cyclohydrolase IA: folE.
4. 2,5-Diamino-6-(5'-triphosphoryl-3',4'-trihydroxy-2'-oxopentyl)-amino-4-oxopyrimidine => 7,8-Dihydroneopterin 3'-triphosphate. 7,8-Dihydroneopterin 3'-triphosphate + H2O <=> 2,5-Diamino-6-(5'-triphosphoryl-3',4'-trihydroxy-2'-oxopentyl)-amino-4-oxopyrimidine (R04639, EC 3.5.4.16). Catalysed by GTP cyclohydrolase IA: folE.
5. 7,8-Dihydroneopterin 3'-triphosphate => Dihydroneopterin phosphate. Reaction R04638. No gene is listed for this step.
6. Dihydroneopterin phosphate => 7,8-Dihydroneopterin. Reaction R04621. No gene is listed for this step.
* Alternative to steps 5-6: 7,8-Dihydroneopterin 3'-triphosphate => 7,8-Dihydroneopterin. 7,8-Dihydroneopterin 3'-triphosphate + 3 H2O <=> 7,8-Dihydroneopterin + 3 Orthophosphate (R04620, EC 3.1.3.1). Catalysed by alkaline phosphatase: KFF44_10190; alkaline phosphatase D: KFF44_02450, KFF44_14150.
7. 7,8-Dihydroneopterin => 6-(Hydroxymethyl)-7,8-dihydropterin. 7,8-Dihydroneopterin <=> Glycolaldehyde + 6-(Hydroxymethyl)-7,8-dihydropterin (R03504, EC 4.1.2.25). Catalysed by 7,8-dihydroneopterin aldolase/epimerase/oxygenase: folB (KFF44_05825).
8. 6-(Hydroxymethyl)-7,8-dihydropterin => 6-Hydroxymethyl-7,8-dihydropterin diphosphate. Reaction R03503. No gene is listed for this step.
9. From the product of step 7: 6-(Hydroxymethyl)-7,8-dihydropterin => Dihydropteroate. 6-(Hydroxymethyl)-7,8-dihydropterin + 4-Aminobenzoate <=> Dihydropteroate + H2O (R03066, EC 2.5.1.15). Catalysed by dihydropteroate synthase: folP (KFF44_06005).
10. From the product of step 8: 6-Hydroxymethyl-7,8-dihydropterin diphosphate => Dihydropteroate. 6-Hydroxymethyl-7,8-dihydropterin diphosphate + 4-Aminobenzoate <=> Diphosphate + Dihydropteroate (R03067, EC 2.5.1.15). Catalysed by dihydropteroate synthase: folP.
11. Dihydropteroate => Dihydrofolate. ATP + Dihydropteroate + L-Glutamate <=> ADP + Orthophosphate + Dihydrofolate (R02237, EC 6.3.2.12, 6.3.2.17). Catalysed by dihydrofolate synthase / folylpolyglutamate synthase: KFF44_15670.
12. Dihydrofolate <=> Tetrahydrofolate. Tetrahydrofolate + NAD+ <=> Dihydrofolate + NADH + H+ (R00936, EC 1.5.1.3). Catalysed by dihydrofolate reductase: folA (KFF44_11490). Alternatively: Tetrahydrofolate + NADP+ <=> Dihydrofolate + NADPH + H+ (R00939, EC 1.5.1.3). Catalysed by dihydrofolate reductase: folA.

PreQ1 biosynthesis, GTP => 7-Aminomethyl-7-deazaguanine (module M00988, partly present)
1. GTP => Formamidopyrimidine nucleoside triphosphate. Reaction R00428 (folE), as in step 1 of module M00126.
2. Formamidopyrimidine nucleoside triphosphate => 2,5-Diaminopyrimidine nucleoside triphosphate. Reaction R05046 (folE), as in step 2 of module M00126.
3. 2,5-Diaminopyrimidine nucleoside triphosphate => 2,5-Diamino-6-(5'-triphosphoryl-3',4'-trihydroxy-2'-oxopentyl)-amino-4-oxopyrimidine. Reaction R05048 (folE), as in step 3 of module M00126.
4. 2,5-Diamino-6-(5'-triphosphoryl-3',4'-trihydroxy-2'-oxopentyl)-amino-4-oxopyrimidine => 7,8-Dihydroneopterin 3'-triphosphate. Reaction R04639 (folE), as in step 4 of module M00126.
5. 7,8-Dihydroneopterin 3'-triphosphate => 6-Carboxy-5,6,7,8-tetrahydropterin. Reaction R09959. No gene is listed for this step.
6. 6-Carboxy-5,6,7,8-tetrahydropterin => 7-Carboxy-7-carbaguanine. 6-Carboxy-5,6,7,8-tetrahydropterin <=> 7-Carboxy-7-carbaguanine + Ammonia (R10002, EC 4.3.99.3). Catalysed by 7-carboxy-7-deazaguanine synthase: queE (KFF44_07005).
7. 7-Carboxy-7-carbaguanine => 7-Cyano-7-carbaguanine. 2 ATP + Ammonia + 7-Carboxy-7-carbaguanine <=> 2 AMP + 2 Diphosphate + 7-Cyano-7-carbaguanine (R09978, EC 6.3.4.20). Catalysed by 7-cyano-7-deazaguanine synthase: queC (KFF44_07010).
8. 7-Cyano-7-carbaguanine => 7-Aminomethyl-7-carbaguanine. 7-Aminomethyl-7-carbaguanine + 2 NADP+ <=> 7-Cyano-7-carbaguanine + 2 NADPH + 2 H+ (R07605, EC 1.7.1.13). Catalysed by 7-cyano-7-deazaguanine reductase: queF (KFF44_07000).

Further reactions
* GTP => 2,5-Diamino-6-(5-phospho-D-ribosylamino)pyrimidin-4(3H)-one. GTP + 4 H2O <=> Formate + 2,5-Diamino-6-(5-phospho-D-ribosylamino)pyrimidin-4(3H)-one + 2 Orthophosphate (R00425, EC 3.5.4.25). Catalysed by GTP cyclohydrolase II: ribA (KFF44_00740); 3,4-dihydroxy 2-butanone 4-phosphate synthase / GTP cyclohydrolase II: ribB (KFF44_09790).
* 7,8-Dihydroneopterin => 7,8-Dihydroxanthopterin. 7,8-Dihydroneopterin + Oxygen <=> 7,8-Dihydroxanthopterin + Formate + Glycolaldehyde (R11037, EC 1.13.11.81). Catalysed by 7,8-dihydroneopterin aldolase/epimerase/oxygenase: folB.
* 7,8-Dihydroneopterin <=> 7,8-Dihydromonapterin (R11073, EC 5.1.99.8). Catalysed by 7,8-dihydroneopterin aldolase/epimerase/oxygenase: folB.
* Dihydrofolate <=> Folate. Dihydrofolate + NAD+ <=> Folate + NADH + H+ (R02235, EC 1.5.1.3). Catalysed by dihydrofolate reductase: folA.
* Folate => Tetrahydrofolate. Tetrahydrofolate + 2 NAD+ <=> Folate + 2 NADH + 2 H+ (R00937, EC 1.5.1.3). Catalysed by dihydrofolate reductase: folA.
* Tetrahydrofolate <=> THF-L-glutamate. ATP + Tetrahydrofolate + L-Glutamate <=> ADP + Orthophosphate + THF-L-glutamate (R00942, EC 6.3.2.17). Catalysed by dihydrofolate synthase / folylpolyglutamate synthase: KFF44_15670.
* Folate => Tetrahydrofolate. Tetrahydrofolate + 2 NADP+ <=> Folate + 2 NADPH + 2 H+ (R00940, EC 1.5.1.3). Catalysed by dihydrofolate reductase: folA.
* Dihydrofolate <=> Folate. Dihydrofolate + NADP+ <=> Folate + NADPH + H+ (R02236, EC 1.5.1.3). Catalysed by dihydrofolate reductase: folA.
* Tetrahydrobiopterin => 4a-Hydroxytetrahydrobiopterin. L-Phenylalanine + Tetrahydrobiopterin + Oxygen <=> L-Tyrosine + 4a-Hydroxytetrahydrobiopterin (R07211, EC 1.14.16.1). Catalysed by phenylalanine-4-hydroxylase: KFF44_07890, phhA (KFF44_12990).
* 4a-Hydroxytetrahydrobiopterin => Dihydrobiopterin. 4a-Hydroxytetrahydrobiopterin <=> Dihydrobiopterin + H2O (R04734, EC 4.2.1.96). Catalysed by 4a-hydroxytetrahydrobiopterin dehydratase: KFF44_15500.
* 7,8-Dihydrobiopterin => Tetrahydrobiopterin. Tetrahydrobiopterin + NADP+ <=> 7,8-Dihydrobiopterin + NADPH + H+ (R11765, EC 1.5.1.3). Catalysed by dihydrofolate reductase: folA.
* THF-polyglutamate <=> THF-polyglutamate. ATP + THF-polyglutamate(n) + L-Glutamate <=> ADP + Orthophosphate + THF-polyglutamate(n+1) (R04241, EC 6.3.2.17). Catalysed by dihydrofolate synthase / folylpolyglutamate synthase: KFF44_15670.

Compounds on the reference map, across all species
GTP; Tetrahydrofolate; 5-Phospho-alpha-D-ribose 1-diphosphate; 4-Hydroxybenzoate; Chorismate; Glycolaldehyde; Dihydrobiopterin; Tetrahydrobiopterin; Dihydrofolate; Folate; 4-Aminobenzoate; Sepiapterin; Dihydropteroate; 5,6,7,8-Tetrahydromethanopterin; 6-(Hydroxymethyl)-7,8-dihydropterin; 2,5-Diamino-6-(5-phospho-D-ribosylamino)pyrimidin-4(3H)-one; Pyrimidodiazepine; 7,8-Dihydrobiopterin; THF-polyglutamate; 6-Pyruvoyltetrahydropterin; 6-Lactoyl-5,6,7,8-tetrahydropterin; 6-Hydroxymethyl-7,8-dihydropterin diphosphate; 7,8-Dihydroneopterin; 7,8-Dihydroneopterin 3'-triphosphate; Formamidopyrimidine nucleoside triphosphate; 2,5-Diaminopyrimidine nucleoside triphosphate; Molybdopterin; Dihydroneopterin phosphate; Neopterin; 7,8-Dihydromethanopterin; 2,5-Diamino-6-(5'-triphosphoryl-3',4'-trihydroxy-2'-oxopentyl)-amino-4-oxopyrimidine; Biopterin; THF-L-glutamate; 4-Amino-4-deoxychorismate; 4a-Hydroxytetrahydrobiopterin; 7-Cyano-7-carbaguanine; 7-Aminomethyl-7-carbaguanine; Molybdoenzyme molybdenum cofactor; Precursor Z; Tetrahydrosarcinapterin; Adenylated molybdopterin; Guanylyl molybdenum cofactor; 6-Carboxy-5,6,7,8-tetrahydropterin; 7-Carboxy-7-carbaguanine; L-threo-Tetrahydrobiopterin; 4-(beta-D-Ribofuranosyl)aniline 5'-phosphate; N-[(7,8-Dihydropterin-6-yl)methyl]-4-(beta-D-ribofuranosyl)aniline 5'-phosphate; 7,8-Dihydroneopterin 2'-phosphate; 7,8-Dihydroneopterin 2',3'-cyclic phosphate; 5,6,7,8-Tetrahydromonapterin; 7,8-Dihydromonapterin; 7,8-Dihydroxanthopterin; 7,8-Dihydromonapterin 3'-triphosphate; 4-(beta-D-Ribofuranosyl)phenol 5'-phosphate; (8S)-3',8-Cyclo-7,8-dihydroguanosine 5'-triphosphate; Cytidylyl molybdenum cofactor; Thio-molybdenum cofactor; 6-(1'-Hydroxy-2'-oxopropyl)-tetrahydropterin

Modules complete in this genome
* Molybdenum cofactor biosynthesis, GTP => molybdenum cofactor (M00880)

Related pathways
* Purine metabolism; Benzoate degradation; Phenylalanine, tyrosine and tryptophan biosynthesis; One carbon pool by folate; Methane metabolism
